Clusters of the STRING functional association network
Organism: Bordetella holmesii
Each line gives the genes, then the name.

AOB34841.1, AOB34842.1, AOB34843.1, AOB34844.1, AOB34847.1, AOB35246.1, AOB35247.1, AOB35248.1, AOB35249.1, AOB35250.1, crcB, AOB36403.1 -> Mixed, incl. Carbohydrate binding, and Oligopeptide transport
AOB35246.1, AOB35247.1, AOB35248.1, AOB35249.1, AOB35250.1, crcB -> Mixed, incl. Polysaccharide binding, and Fluoride transmembrane transport
HflB, HflC, hflK, hflX, hfq, miaA -> Mixed, incl. Band 7 domain, and ATP-dependent peptidase activity
AOB34738.1, folE, AOB35272.1, queF, tgt, queA, AOB35817.1, AOB35874.1, queE, queD, AOB35947.1, sitA, AOB36156.1, sitC, sitD, AOB36159.1, AOB36161.1, AOB36162.1, fur_1, AOB36318.1, AOB36319.1, AOB36322.1, AOB36323.1, queH, queC, AOB37124.1, AOB37125.1, AOB37126.1, AOB37127.1, AOB37128.1, AOB37129.1, AOB37130.1, AOB37131.1, dksA -> Mixed, incl. Queuosine metabolic process, and ABC transporter, TroCD-like
AOB34738.1, folE, AOB35272.1, AOB35874.1, sitA, AOB36156.1, sitC, sitD, AOB36159.1, AOB36161.1, AOB36162.1, fur_1, AOB36318.1, AOB36319.1, AOB36322.1, AOB36323.1, AOB37124.1, AOB37125.1, AOB37126.1, AOB37127.1, AOB37128.1, AOB37129.1, AOB37130.1, AOB37131.1, dksA -> Mixed, incl. ABC transporter, TroCD-like, and Zinc chaperone CobW-like, C-terminal
sitA, AOB36156.1, sitC, sitD, AOB37124.1, AOB37125.1, AOB37126.1, AOB37127.1, AOB37128.1, AOB37129.1, AOB37130.1 -> Mixed, incl. ABC transporter, TroCD-like, and Adhesin B
AOB37125.1, AOB37126.1, AOB37127.1, AOB37128.1, AOB37129.1 -> Nickel cation transport, and Adhesin B
AOB34738.1, folE, AOB35272.1, AOB35874.1, AOB36318.1, AOB36319.1, AOB36322.1, AOB36323.1, AOB37131.1, dksA -> Mixed, incl. Zinc chaperone CobW-like, C-terminal, and RelA/SpoT
AOB34738.1, folE, AOB35272.1, AOB37131.1, dksA -> Zinc chaperone CobW-like, C-terminal, and RelA/SpoT
queF, tgt, queA, queE, queD, queC -> Queuosine biosynthesis
AOB34115.1, AOB34116.1, AOB35074.1, AOB35075.1, AOB35077.1, AOB35078.1, AOB35079.1, AOB35080.1, mviN, AOB35085.1, AOB35088.1, AOB36758.1 -> Mostly uncharacterized, incl. Peptidoglycan transport, and Transcription regulator MerR, DNA binding
AOB34115.1, AOB34116.1, mviN, AOB35085.1, AOB35088.1, AOB36758.1 -> Mixed, incl. Peptidoglycan transport, and Transcription regulator MerR, DNA binding
AOB35074.1, AOB35075.1, AOB35077.1, AOB35078.1, AOB35079.1, AOB35080.1 -> Mixed, incl. Zinc-finger of transposase IS204/IS1001/IS1096/IS1165, and Sigma factor antagonist activity
AOB34455.1, AOB34456.1, mdtC, AOB37253.1, AOB34576.1, AOB34577.1, AOB34580.1, AOB34581.1, AOB34582.1, AOB34583.1, AOB34584.1, AOB35298.1, BpeA2, AOB35300.1, oprM_1, OhrR, AOB35311.1, AOB35312.1, AOB35313.1, oprM_2, MexB, acrA, oprM_3, AOB35654.1, AOB35655.1, AOB35656.1, AOB35657.1, AOB35931.1, AOB35932.1, AOB35933.1, AOB37326.1, AOB35934.1, AOB35935.1, AOB35936.1, AOB35937.1, AOB35938.1, AOB35939.1, AOB35940.1, AOB35941.1, AOB35942.1, AOB36063.1, BBB42_11830, AOB36130.1, AOB36131.1, AOB36132.1, emrB, AOB36572.1, AOB37369.1, AOB36745.1, AOB36746.1, AOB36747.1, AOB37370.1, AOB36897.1, AOB36898.1, macB, AOB36900.1, BBB42_16770 -> Mixed, incl. Outer membrane efflux protein, and Biotin-lipoyl like
AOB34455.1, AOB34456.1, mdtC, AOB37253.1, AOB34576.1, AOB34577.1, AOB35298.1, BpeA2, AOB35300.1, oprM_1, oprM_2, MexB, acrA, oprM_3, AOB36063.1, BBB42_11830, AOB36130.1, AOB36131.1, AOB36132.1, emrB, AOB37369.1, AOB36745.1, AOB36746.1, AOB36747.1, AOB37370.1, AOB36897.1, AOB36898.1, macB, AOB36900.1, BBB42_16770 -> Mixed, incl. Outer membrane efflux protein, and Acriflavin resistance protein
AOB34455.1, AOB34456.1, mdtC, AOB37253.1, AOB34576.1, AOB34577.1, AOB35298.1, BpeA2, AOB35300.1, oprM_1, oprM_2, MexB, acrA, oprM_3, BBB42_11830, AOB36130.1, AOB36131.1, AOB36132.1, emrB, AOB36897.1, AOB36898.1, macB, AOB36900.1, BBB42_16770 -> Mixed, incl. beta-Lactam resistance, and Acriflavin resistance protein
AOB34455.1, AOB34456.1, mdtC, AOB37253.1, AOB34576.1, AOB34577.1, AOB35298.1, BpeA2, AOB35300.1, oprM_1, oprM_2, MexB, acrA, oprM_3, AOB36897.1, AOB36898.1, macB, AOB36900.1, BBB42_16770 -> Mixed, incl. Acriflavin resistance protein, and RND efflux pump, membrane fusion protein
AOB34576.1, AOB34577.1, AOB35298.1, BpeA2, AOB35300.1, oprM_1, oprM_2, MexB, acrA, oprM_3, AOB36897.1, AOB36898.1, macB, AOB36900.1 -> beta-Lactam resistance, and ThiF family
AOB35298.1, AOB35300.1, oprM_1, oprM_2, MexB, acrA -> beta-Lactam resistance
AOB34455.1, AOB34456.1, mdtC, AOB37253.1, BBB42_16770 -> Multidrug efflux transporter AcrB TolC docking domain, DN/DC subdomains, and Membrane fusion protein, biotin-lipoyl like domain
BBB42_11830, AOB36130.1, AOB36131.1, AOB36132.1, emrB -> Mixed, incl. Drug resistance transporter EmrB-like, and Membrane fusion protein, biotin-lipoyl like domain
AOB36063.1, AOB37369.1, AOB36745.1, AOB36746.1, AOB36747.1, AOB37370.1 -> Mixed, incl. Cell killing, and ESPR domain
AOB34580.1, AOB34581.1, AOB34582.1, AOB34583.1, AOB34584.1, OhrR, AOB35311.1, AOB35312.1, AOB35313.1, AOB35654.1, AOB35655.1, AOB35656.1, AOB35657.1, AOB35931.1, AOB35932.1, AOB35933.1, AOB37326.1, AOB35934.1, AOB35935.1, AOB35936.1, AOB35937.1, AOB35938.1, AOB35939.1, AOB35940.1, AOB35941.1, AOB35942.1, AOB36572.1 -> Mixed, incl. ABC-2 transporter, and Outer membrane efflux protein
AOB34580.1, AOB34581.1, AOB34582.1, AOB34583.1, AOB34584.1, AOB35654.1, AOB35655.1, AOB35656.1, AOB35657.1, AOB35940.1, AOB35941.1, AOB35942.1, AOB36572.1 -> Mixed, incl. ABC-2 family transporter protein, and CAAX-box protein maturation
AOB34581.1, AOB34582.1, AOB34583.1, AOB34584.1, AOB35654.1, AOB35655.1, AOB35656.1, AOB35657.1 -> ABC-2 family transporter protein, and Barrel-sandwich domain of CusB or HlyD membrane-fusion
AOB37334.1, lolD, AOB36071.1, AOB36072.1, recJ -> Lipoprotein transport, and DHHA1 domain
AOB35931.1, AOB35932.1, AOB35933.1, AOB37326.1, AOB35934.1, AOB35935.1, AOB35936.1, AOB35937.1, AOB35938.1, AOB35939.1 -> Mixed, incl. Zinc-binding dehydrogenase, and Aminoacyl-tRNA editing domain
AOB35933.1, AOB37326.1, AOB35934.1, AOB35935.1, AOB35936.1 -> Mixed, incl. Membrane fusion protein, biotin-lipoyl like domain, and ABC-2 family transporter protein
AOB34090.1, AOB34093.1, glpK, AOB34598.1, AOB34599.1, AOB34600.1, AOB35560.1, AOB35561.1, BBB42_09060, AOB35629.1, AOB35630.1, AOB35631.1, AOB35633.1, AOB35634.1, AOB36163.1, AOB36164.1, AOB37367.1, AOB36731.1, AOB36735.1, AOB36920.1, AOB36921.1, AOB37383.1, AOB36922.1, AOB37136.1, AOB37155.1, AOB37156.1, AOB37157.1 -> Mixed, incl. Major facilitator superfamily, and Alkaline phosphatase PhoX
AOB34090.1, AOB34093.1, AOB34598.1, AOB34599.1, AOB34600.1, AOB35560.1, AOB35561.1, AOB36163.1, AOB36164.1, AOB37367.1, AOB36731.1, AOB36735.1, AOB37136.1, AOB37155.1, AOB37156.1, AOB37157.1 -> Mixed, incl. Major facilitator superfamily, and Regulation of growth
AOB34090.1, AOB34093.1, AOB37155.1, AOB37156.1, AOB37157.1 -> Mixed, incl. Regulation of growth, and Sulfur amino acid transmembrane transporter activity
AOB35560.1, AOB35561.1, AOB36163.1, AOB36164.1, AOB37367.1, AOB36731.1, AOB36735.1, AOB37136.1 -> Mixed, incl. Sugar (and other) transporter, and Protein trimerization
glpK, BBB42_09060, AOB35629.1, AOB35630.1, AOB35631.1, AOB35633.1, AOB35634.1, AOB36920.1, AOB36921.1, AOB37383.1, AOB36922.1 -> Mixed, incl. Alkaline phosphatase PhoX, and Siderophore metabolic process
BBB42_09060, AOB35629.1, AOB35630.1, AOB35631.1, AOB35633.1 -> Siderophore metabolic process, and Monooxygenase
AOB34458.1, AOB37254.1, BBB42_03035, AOB34556.1, AOB34557.1, AOB34739.1, AOB35191.1, AOB35192.1, AOB35210.1, AOB35383.1, AOB35445.1, AOB35510.1, AOB35663.1, AOB35778.1, AOB35784.1, fhaC, AOB35868.1, AOB35869.1, AOB35870.1, AOB35871.1, AOB35872.1, AOB35873.1, AOB35875.1, TesA, uppP, AOB36173.1, AOB37343.1, BBB42_12390, AOB36265.1, AOB36350.1, AOB36352.1, AOB37353.1, AOB37354.1, AOB36415.1, AOB36417.1, AOB36418.1, AOB36419.1, AOB37358.1, AOB36523.1, AOB36524.1, AOB36540.1, AOB36723.1, AOB36724.1, AOB36725.1, BBB42_15510, AOB36772.1, AOB36773.1, lysP, AOB36964.1, AOB36975.1, AOB37390.1, cstA, AOB37061.1, AOB37062.1, AOB37108.1, AOB37109.1, AOB37391.1, AOB37110.1, AOB37111.1 -> Mostly uncharacterized, incl. Pertussis, and Major facilitator, sugar transporter-like
AOB34458.1, AOB37254.1, BBB42_03035, AOB34556.1, AOB35210.1, AOB35445.1, AOB35510.1, AOB35663.1, AOB35778.1, AOB35784.1, fhaC, AOB35868.1, AOB35869.1, AOB35870.1, AOB35871.1, AOB35872.1, AOB35873.1, AOB35875.1, TesA, uppP, AOB36173.1, AOB37343.1, BBB42_12390, AOB36265.1, AOB36350.1, AOB36352.1, AOB37353.1, AOB37354.1, AOB36523.1, AOB36524.1, AOB36540.1, AOB36723.1, AOB36724.1, AOB36725.1, BBB42_15510, AOB36772.1, AOB36773.1, AOB36964.1, AOB36975.1, AOB37390.1, cstA, AOB37061.1, AOB37062.1, AOB37108.1, AOB37109.1, AOB37391.1, AOB37110.1, AOB37111.1 -> Mixed, incl. Pertussis, and Protein of unknown function DUF945
AOB34458.1, AOB37254.1, BBB42_03035, AOB34556.1, AOB35210.1, AOB35445.1, AOB35510.1, AOB35663.1, AOB35778.1, AOB35784.1, fhaC, AOB35868.1, AOB35869.1, AOB35870.1, AOB35871.1, AOB35872.1, AOB35873.1, AOB35875.1, TesA, uppP, AOB36173.1, AOB37343.1, BBB42_12390, AOB36265.1, AOB37354.1, AOB36523.1, AOB36524.1, AOB36540.1, BBB42_15510, AOB36772.1, AOB36773.1, AOB36964.1, AOB36975.1, AOB37390.1, cstA, AOB37061.1, AOB37062.1 -> Mixed, incl. Pertussis, and Protein of unknown function DUF945
AOB34458.1, AOB37254.1, BBB42_03035, AOB34556.1, AOB35210.1, AOB35445.1, AOB35510.1, AOB35663.1, AOB35778.1, AOB35784.1, fhaC, AOB35868.1, AOB35869.1, AOB35870.1, AOB35871.1, AOB35872.1, AOB35873.1, uppP, AOB36173.1, AOB37343.1, BBB42_12390, AOB36265.1, AOB37354.1, AOB36523.1, AOB36524.1, AOB36540.1, AOB36964.1, AOB36975.1, AOB37390.1, cstA, AOB37061.1, AOB37062.1 -> Mixed, incl. Pertussis, and Protein of unknown function DUF945
AOB34458.1, AOB37254.1, AOB35210.1, AOB35510.1, fhaC, AOB35868.1, AOB35869.1, AOB35870.1, AOB35871.1, AOB35872.1, AOB35873.1, BBB42_12390, AOB36265.1, AOB37354.1, AOB36523.1, AOB36524.1, AOB36540.1, AOB36964.1, AOB36975.1, AOB37390.1, cstA, AOB37061.1, AOB37062.1 -> Mixed, incl. Pertussis, and Protein of unknown function DUF945
AOB35210.1, fhaC, AOB35868.1, AOB35869.1, AOB35870.1, AOB35871.1, AOB35872.1, AOB35873.1, BBB42_12390, AOB36265.1, AOB36523.1, AOB36524.1, AOB36964.1, AOB36975.1 -> Mixed, incl. Pertussis, and Protein of unknown function DUF945
